FAD biosynthesis in Simplicispira metamorpha

Class: Cofactor biosynthesis. Proteins placed by automatic annotation (unreviewed entries).

Sub-pathway: FAD from FMN
Step 1 of 1: FAD synthase (EC 2.7.7.2); riboflavin kinase (EC 2.7.1.26). Genes: EV674_10465 (A0A4V2SKH7)
  FMN + ATP + H(+) = FAD + diphosphate [RHEA:17237]
  riboflavin + ATP = FMN + ADP + H(+) [RHEA:14357]
